Pinene, camphor and geraniol degradation - Thalassotalea fonticola
KEGG pathway tft00907
Organism: Thalassotalea fonticola (Prokaryotes > Bacteria > other Gammaproteobacteria > Thalassotalea)
Projected from a reference pathway through KEGG orthologs, so not all of it need apply to this organism.
Only part of this genome's gene assignments is listed here.
Class: Metabolism > Metabolism of terpenoids and polyketides

Reactions:
- 3-Hydroxy-3-(4-methylpent-3-en-1-yl)glutaryl-CoA => 7-Methyl-3-oxo-6-octenoyl-CoA. 3-Hydroxy-3-(4-methylpent-3-en-1-yl)glutaryl-CoA <=> 7-Methyl-3-oxo-6-octenoyl-CoA + Acetate (R08090, EC 4.1.3.4). Catalysed by hydroxymethylglutaryl-CoA lyase: RI844_01040.
- 7-Methyl-3-oxo-6-octenoyl-CoA => 5-Methylhex-4-enoyl-CoA. 7-Methyl-3-oxo-6-octenoyl-CoA + CoA <=> 5-Methylhex-4-enoyl-CoA + Acetyl-CoA (R08091, EC 2.3.1.16). Catalysed by acetyl-CoA acyltransferase: fadA (RI844_17345), fadI (RI844_19580).
- (2E)-5-Methylhexa-2,4-dienoyl-CoA => 3-Hydroxy-5-methylhex-4-enoyl-CoA. (2E)-5-Methylhexa-2,4-dienoyl-CoA + H2O <=> 3-Hydroxy-5-methylhex-4-enoyl-CoA (R08093, EC 4.2.1.17). Catalysed by 3-hydroxyacyl-CoA dehydrogenase / enoyl-CoA hydratase / 3-hydroxybutyryl-CoA epimerase: fadJ (RI844_19585); 3-hydroxyacyl-CoA dehydrogenase / enoyl-CoA hydratase / 3-hydroxybutyryl-CoA epimerase / enoyl-CoA isomerase: fadB (RI844_17340).
- 3-Hydroxy-5-methylhex-4-enoyl-CoA => 5-Methyl-3-oxo-4-hexenoyl-CoA. 3-Hydroxy-5-methylhex-4-enoyl-CoA + NAD+ <=> 5-Methyl-3-oxo-4-hexenoyl-CoA + NADH + H+ (R08094, EC 1.1.1.35). Catalysed by 3-hydroxyacyl-CoA dehydrogenase / enoyl-CoA hydratase / 3-hydroxybutyryl-CoA epimerase: fadJ; 3-hydroxyacyl-CoA dehydrogenase / enoyl-CoA hydratase / 3-hydroxybutyryl-CoA epimerase / enoyl-CoA isomerase: fadB.
- 5-Methyl-3-oxo-4-hexenoyl-CoA => 3-Methylcrotonyl-CoA. 5-Methyl-3-oxo-4-hexenoyl-CoA + CoA <=> 3-Methylcrotonyl-CoA + Acetyl-CoA (R08095, EC 2.3.1.16). Catalysed by acetyl-CoA acyltransferase: fadA, fadI.
- (+)-Camphor => (+)-exo-5-Hydroxycamphor. Reduced putidaredoxin + (+)-Camphor + Oxygen <=> (+)-exo-5-Hydroxycamphor + Oxidized putidaredoxin + H2O (R03818, EC 1.14.15.1). Catalysed by putidaredoxin: RI844_06335.
- cis-2-Methyl-5-isopropylhexa-2,5-dienoyl-CoA => 3-Hydroxy-2,6-dimethyl-5-methylene-heptanoyl-CoA. cis-2-Methyl-5-isopropylhexa-2,5-dienoyl-CoA + H2O <=> 3-Hydroxy-2,6-dimethyl-5-methylene-heptanoyl-CoA (R06411, EC 4.2.1.17). Catalysed by 3-hydroxyacyl-CoA dehydrogenase / enoyl-CoA hydratase / 3-hydroxybutyryl-CoA epimerase: fadJ; 3-hydroxyacyl-CoA dehydrogenase / enoyl-CoA hydratase / 3-hydroxybutyryl-CoA epimerase / enoyl-CoA isomerase: fadB.
- trans-2-Methyl-5-isopropylhexa-2,5-dienoyl-CoA => 3-Hydroxy-2,6-dimethyl-5-methylene-heptanoyl-CoA. trans-2-Methyl-5-isopropylhexa-2,5-dienoyl-CoA + H2O <=> 3-Hydroxy-2,6-dimethyl-5-methylene-heptanoyl-CoA (R06412, EC 4.2.1.17). Catalysed by 3-hydroxyacyl-CoA dehydrogenase / enoyl-CoA hydratase / 3-hydroxybutyryl-CoA epimerase: fadJ; 3-hydroxyacyl-CoA dehydrogenase / enoyl-CoA hydratase / 3-hydroxybutyryl-CoA epimerase / enoyl-CoA isomerase: fadB.
- (-)-Camphor => (-)-3-exo-Hydroxycamphor. (-)-Camphor + Reduced putidaredoxin + Oxygen <=> (-)-3-exo-Hydroxycamphor + Oxidized putidaredoxin + H2O (R13092, EC 1.14.15.1). Catalysed by putidaredoxin: RI844_06335.
